Organism: Fibrisoma limi BUZ 3. Proteins placed by automatic annotation (unreviewed entries).

Member: anhydro-N-acetylmuramic acid kinase (EC 2.7.1.170). Genes: anmK (BN8_05652, I2GQZ7)
  1,6-anhydro-N-acetyl-beta-muramate + ATP + H2O = N-acetyl-D-muramate 6-phosphate + ADP + H(+) [RHEA:24952]

Pathway: peptidoglycan recycling (cell wall biogenesis) in Fibrisoma limi BUZ 3.
